Cell wall organisation > sporopollenin > biosynthesis > tetraketide alpha-pyrone reductase (TKPR)
Brassica napus, MapMan bin assignment (PLAZA 5.0)

Identifier: 21.8.1.6
Parent bin: Cell wall organisation > sporopollenin > biosynthesis

Genes assigned to this bin (11):
- A01p03140
- A07p34920
- A08p21880
- A09p39410
- A09p39460
- A10p24740
- C01p03490
- C03p80650
- C05p24980
- C05p24990
- C06p41380
